A KEGG organism pathway
Organism: Streptomyces avermitilis (Prokaryotes > Bacteria > Actinomycetota > Streptomyces)
Projected from a reference pathway through KEGG orthologs, so not all of it need apply to this organism.

Reaction sequence 1 (genes listed for only part of it):
1) Phenylacetic acid => Phenylacetyl-CoA. ATP + Phenylacetic acid + CoA <=> AMP + Diphosphate + Phenylacetyl-CoA (R02539, EC 6.2.1.30). Catalysed by phenylacetate-CoA ligase: paaK (SAVERM_1257).
2) Phenylacetyl-CoA => 2-(1,2-Epoxy-1,2-dihydrophenyl)acetyl-CoA. Phenylacetyl-CoA + Oxygen + NADPH + H+ <=> 2-(1,2-Epoxy-1,2-dihydrophenyl)acetyl-CoA + H2O + NADP+ (R09838, EC 1.14.13.149). Catalysed by ring-1,2-phenylacetyl-CoA epoxidase subunit PaaA: paaA (SAVERM_4354); ring-1,2-phenylacetyl-CoA epoxidase subunit PaaB: paaB (SAVERM_4353); ring-1,2-phenylacetyl-CoA epoxidase subunit PaaC: paaC (SAVERM_4352); ring-1,2-phenylacetyl-CoA epoxidase subunit PaaD: paaD (SAVERM_4351); ring-1,2-phenylacetyl-CoA epoxidase subunit PaaE: paaE (SAVERM_4350).
3) 2-(1,2-Epoxy-1,2-dihydrophenyl)acetyl-CoA <=> 2-Oxepin-2(3H)-ylideneacetyl-CoA (R09837, EC 5.3.3.18). Catalysed by 2-(1,2-epoxy-1,2-dihydrophenyl)acetyl-CoA isomerase: SAVERM_3120, echA11 (SAVERM_3829).
4) 2-Oxepin-2(3H)-ylideneacetyl-CoA => 3-Oxo-5,6-dehydrosuberyl-CoA semialdehyde. Reaction R09836. No gene is listed for this step.
5) 3-Oxo-5,6-dehydrosuberyl-CoA semialdehyde => 3-Oxo-5,6-dehydrosuberyl-CoA. Reaction R09820. No gene is listed for this step.
6) 3-Oxo-5,6-dehydrosuberyl-CoA => 5-Carboxy-2-pentenoyl-CoA. 3-Oxo-5,6-dehydrosuberyl-CoA + CoA <=> 5-Carboxy-2-pentenoyl-CoA + Acetyl-CoA (R09839, EC 2.3.1.223). Catalysed by 2-(1,2-epoxy-1,2-dihydrophenyl)acetyl-CoA isomerase: SAVERM_3120, echA11.
7) 5-Carboxy-2-pentenoyl-CoA => (3S)-3-Hydroxyadipyl-CoA. 5-Carboxy-2-pentenoyl-CoA + H2O <=> (3S)-3-Hydroxyadipyl-CoA (R06942, EC 4.2.1.17). Catalysed by enoyl-CoA hydratase: echA8 (SAVERM_2786).
8) (3S)-3-Hydroxyadipyl-CoA => 3-Oxoadipyl-CoA. (3S)-3-Hydroxyadipyl-CoA + NAD+ <=> 3-Oxoadipyl-CoA + NADH + H+ (R06941, EC 1.1.1.157). Catalysed by 3-hydroxybutyryl-CoA dehydrogenase: fadC1 (SAVERM_1909), fadC2 (SAVERM_2045), fadC3 (SAVERM_2870), paaH (SAVERM_4359), fadC5 (SAVERM_6748).
9) 3-Oxoadipyl-CoA => Succinyl-CoA. Reaction R00829. No gene is listed for this step.

Further reactions:
- trans-Cinnamate => cis-3-(3-Carboxyethenyl)-3,5-cyclohexadiene-1,2-diol. trans-Cinnamate + Oxygen + NADH + H+ <=> cis-3-(3-Carboxyethenyl)-3,5-cyclohexadiene-1,2-diol + NAD+ (R06783, EC 1.14.12.19). Catalysed by 3-phenylpropionate/trans-cinnamate dioxygenase ferredoxin reductase component: fprD (SAVERM_5675), fprE (SAVERM_6097); 3-phenylpropionate/trans-cinnamate dioxygenase ferredoxin component: hcaC1 (SAVERM_6327), hcaC2 (SAVERM_6955).
- trans-3-Hydroxycinnamate => trans-2,3-Dihydroxycinnamate. trans-3-Hydroxycinnamate + Oxygen + NADH + H+ <=> trans-2,3-Dihydroxycinnamate + H2O + NAD+ (R06787, EC 1.14.13.127). Catalysed by 3-(3-hydroxy-phenyl)propionate hydroxylase: mhpA (SAVERM_563).
- 3-(3-Hydroxyphenyl)propanoic acid => 3-(2,3-Dihydroxyphenyl)propanoate. 3-(3-Hydroxyphenyl)propanoic acid + Oxygen + NADH + H+ <=> 3-(2,3-Dihydroxyphenyl)propanoate + H2O + NAD+ (R06786, EC 1.14.13.127). Catalysed by 3-(3-hydroxy-phenyl)propionate hydroxylase: mhpA.
- Phenylpropanoate => cis-3-(Carboxy-ethyl)-3,5-cyclo-hexadiene-1,2-diol. Phenylpropanoate + Oxygen + NADH + H+ <=> cis-3-(Carboxy-ethyl)-3,5-cyclo-hexadiene-1,2-diol + NAD+ (R06782, EC 1.14.12.19). Catalysed by 3-phenylpropionate/trans-cinnamate dioxygenase ferredoxin reductase component: fprD, fprE; 3-phenylpropionate/trans-cinnamate dioxygenase ferredoxin component: hcaC1, hcaC2.
- Phenylpyruvate <=> L-Phenylalanine. L-Phenylalanine + 2-Oxoglutarate <=> Phenylpyruvate + L-Glutamate (R00694, EC 2.6.1.1, 2.6.1.9). Catalysed by aspartate aminotransferase: aspC1 (SAVERM_4907); histidinol-phosphate aminotransferase: hisC3 (SAVERM_1375), hisC2 (SAVERM_4261), hisC1 (SAVERM_6154), cobC (SAVERM_6404).
- Phenylpyruvate => 2-Hydroxyphenylacetate. Phenylpyruvate + Oxygen <=> 2-Hydroxyphenylacetate + CO2 (R01372, EC 1.13.11.27). Catalysed by 4-hydroxyphenylpyruvate dioxygenase: hpd (SAVERM_5149).
- 2-Phenylacetamide => Phenylacetic acid. 2-Phenylacetamide + H2O <=> Phenylacetic acid + Ammonia (R02540, EC 3.5.1.4). Catalysed by amidase: amdA1 (SAVERM_7269), amdA2 (SAVERM_7345).
- Phenethylamine <=> Phenylacetaldehyde. Phenethylamine + Oxygen + H2O <=> Phenylacetaldehyde + Ammonia + Hydrogen peroxide (R02613, EC 1.4.3.21). Catalysed by primary-amine oxidase: SAVERM_2149.

Compounds on the reference map, across all species:
Pyruvate; Acetyl-CoA; Succinate; L-Phenylalanine; L-Tyrosine; Acetaldehyde; Succinyl-CoA; Fumarate; Phenylpyruvate; trans-Cinnamate; Benzoyl-CoA; Phenylacetyl-CoA; 2-Hydroxy-2,4-pentadienoate; Phenylacetaldehyde; 4-Hydroxyphenylacetate; 3-(2-Hydroxyphenyl)propanoate; trans-2-Hydroxycinnamate; alpha-Oxo-benzeneacetic acid; 3-Oxoadipyl-CoA; D-Phenylalanine; 2-Phenylacetamide; 2-Hydroxy-3-phenylpropenoate; N-Acetyl-L-phenylalanine; 4-Hydroxy-2-oxopentanoate; 3-(2,3-Dihydroxyphenyl)propanoate; Phenylacetylglutamine; 2-Hydroxy-6-oxonona-2,4-diene-1,9-dioate; Phenethylamine; 3-Hydroxyphenylacetate; Phenylacetylglycine; Phenyllactate; Phenylpropanoate; 2-Hydroxyphenylacetate; Phenylethyl alcohol; 2,6-Dihydroxyphenylacetate; Phenylacetic acid; 3-(3-Hydroxyphenyl)propanoic acid; cis-3-(Carboxy-ethyl)-3,5-cyclo-hexadiene-1,2-diol; trans-3-Hydroxycinnamate; cis-3-(3-Carboxyethenyl)-3,5-cyclohexadiene-1,2-diol; trans-2,3-Dihydroxycinnamate; 2-Hydroxy-6-ketononatrienedioate; 5-Carboxy-2-pentenoyl-CoA; (3S)-3-Hydroxyadipyl-CoA; Phenylglyoxylyl-CoA; 3-Oxo-5,6-dehydrosuberyl-CoA; 3-Oxo-5,6-dehydrosuberyl-CoA semialdehyde; 2-Oxepin-2(3H)-ylideneacetyl-CoA; 2-(1,2-Epoxy-1,2-dihydrophenyl)acetyl-CoA; Polyporic acid

This pathway is Phenylalanine metabolism - Streptomyces avermitilis.
KEGG pathway sma00360
Class: Metabolism > Amino acid metabolism

Related pathways:
- Glycolysis / Gluconeogenesis; Citrate cycle (TCA cycle); Tyrosine metabolism; Benzoate degradation; Phenylalanine, tyrosine and tryptophan biosynthesis; Styrene degradation
